A KEGG organism pathway
Organism: Polynucleobacter wuianus (Prokaryotes > Bacteria > Betaproteobacteria > Polynucleobacter)
Projected from a reference pathway through KEGG orthologs, so not all of it need apply to this organism.

[Reactions]
- D-Glucose 1-phosphate <=> UDP-glucose. UTP + D-Glucose 1-phosphate <=> Diphosphate + UDP-glucose (R00289, EC 2.7.7.9). Catalysed by UTP--glucose-1-phosphate uridylyltransferase: A8O14_09555.
- D-Glucose 1-phosphate <=> alpha-D-Glucose 6-phosphate (R00959, EC 5.4.2.2). Catalysed by phosphomannomutase / phosphoglucomutase: A8O14_06015.

Name of this pathway: Galactose metabolism - Polynucleobacter wuianus
KEGG pathway pwu00052
Class: Metabolism > Carbohydrate metabolism
